One subsystem of 480035.4 (emmamglass/ProbioticsAndWomensHealth), a genome-scale metabolic model of Nocardia wallacei: 5 reactions and 19 genes.
The model file names no subsystems; reactions are grouped by the subsystem or pathway that their identifiers have in BiGG, VMH, KEGG or MetaCyc, so a group may be only a fragment of its pathway.
Gene identifiers with a prefix, such as reu:Reut_B5807, appear to be sequence matches in KEGG and can belong to other species.

- 3-Vinylcatechol + O2 → 2-Hydroxy-6-oxoocta-2,4,7-trienoate + H+ in the cytosol. rxn03704 (EC 1.13.11.2), encoded by reu:Reut_B5807.
- 2-Hydroxy-6-oxoocta-2,4,7-trienoate + H2O → Oxopent-4-enoate + H+ + Acrylate in the cytosol. 2-Hydroxy-6-oxoocta-2,4,7-trienoate formylhydrolase (EC 3.7.1.9), encoded by paga:PAGA_a1999 or mid:MIP_01280 or pat:Patl_0074 or gag:Glaag_0079 or fsy:FsymDg_2032 or pmes:FX988_02538.
- Acetyl-CoA + Acrylate ⇌ Acetate + Acrylyl-CoA in the cytosol. rxn03799 (EC 2.8.3.12), encoded by nno:NONO_c05240 or not:C7W88_20760.
- Acrylamide + H2O → Acrylate + NH3 in the cytosol. Acrylamidase (EC 3.5.1.4), encoded by ntp:CRH09_02835 or nno:NONO_c65920 or stro:STRMOE7_00645 or ntp:CRH09_10935 or lagg:B0E33_10030 or kal:KALB_4325 or sacc:EYD13_08145 or plab:C6361_21200 or vei:Veis_0353.
- NH3 + PACT → Benzyl cyanide + 2 H2O + H+ in the cytosol. NIT2 (NITRILASE 2) (EC 3.5.5.1), encoded by gms:SOIL9_79060.

Genes: reu:Reut_B5807, ntp:CRH09_02835, nno:NONO_c65920, stro:STRMOE7_00645, ntp:CRH09_10935, lagg:B0E33_10030, kal:KALB_4325, sacc:EYD13_08145, plab:C6361_21200, vei:Veis_0353, paga:PAGA_a1999, mid:MIP_01280, pat:Patl_0074, gag:Glaag_0079, fsy:FsymDg_2032, pmes:FX988_02538, nno:NONO_c05240, not:C7W88_20760, gms:SOIL9_79060

Subsystem: Styrene degradation